A KEGG organism pathway
Organism: Brevundimonas vesicularis (Prokaryotes > Bacteria > Alphaproteobacteria > Brevundimonas)
Derived from the reference map by orthology, which does not show that the pathway is active here.

Reactions
- Delta7-Avenasterol => 5-Dehydroavenasterol. Delta7-Avenasterol + 2 Ferrocytochrome b5 + Oxygen + 2 H+ <=> 5-Dehydroavenasterol + 2 Ferricytochrome b5 + 2 H2O (R07486, EC 1.14.19.20). Catalysed by Delta7-sterol 5-desaturase: CEP68_00715.
- Episterol => 5-Dehydroepisterol. Episterol + 2 Ferrocytochrome b5 + Oxygen + 2 H+ <=> 5-Dehydroepisterol + 2 Ferricytochrome b5 + 2 H2O (R07491, EC 1.14.19.20). Catalysed by Delta7-sterol 5-desaturase: CEP68_00715.
- Lathosterol => 7-Dehydrocholesterol. Lathosterol + 2 Ferrocytochrome b5 + Oxygen + 2 H+ <=> 7-Dehydrocholesterol + 2 Ferricytochrome b5 + 2 H2O (R07215, EC 1.14.19.20). Catalysed by Delta7-sterol 5-desaturase: CEP68_00715.
- Episterol => 5,7,24(28)-Ergostatrienol. Episterol + 2 Ferrocytochrome b5 + Oxygen + 2 H+ <=> 5,7,24(28)-Ergostatrienol + 2 Ferricytochrome b5 + 2 H2O (R07505). Catalysed by Delta7-sterol 5-desaturase: CEP68_00715.

This pathway is Steroid biosynthesis - Brevundimonas vesicularis.
KEGG pathway bvc00100
Class: Metabolism > Lipid metabolism
